Urate degradation in Lachancea nothofagi CBS 11611

Class: Purine metabolism. Proteins placed by automatic annotation (unreviewed entries).

Sub-pathway: (S)-allantoin from urate
Step 1 of 3: factor independent urate hydroxylase (EC 1.7.3.3). Genes: LANO_0F05226G (A0A1G4K7X1)
  urate + O2 + H2O = 5-hydroxyisourate + H2O2 [RHEA:21368]
